Organism: Daucus carota
Source: MapMan bin assignment (PLAZA 5.0)

Genes assigned to this bin (5):
DCAR_009039 DCAR_013581 DCAR_019504 DCAR_022098 DCAR_020472

MapMan bin: Lipid metabolism > glycerolipid biosynthesis > phosphatidate > endoplasmic reticulum phosphatidate biosynthesis > lysophosphatidate acyltransferase (LPAT)
Identifier: 5.2.1.2.4
Parent bin: Lipid metabolism > glycerolipid biosynthesis > phosphatidate > endoplasmic reticulum phosphatidate biosynthesis
